Inositol phosphate metabolism - Brasilonema octagenarum
KEGG pathway box00562
Organism: Brasilonema octagenarum (Prokaryotes > Bacteria > Cyanobacteriota > Brasilonema)
Genes are placed on KEGG's reference pathway by orthology. The organism may not use every step.
Only part of this genome's gene assignments is listed here.
Class: Metabolism > Carbohydrate metabolism

## Reactions
- 1D-myo-Inositol 3-phosphate => myo-Inositol. 1D-myo-Inositol 3-phosphate + H2O <=> myo-Inositol + Orthophosphate (R01187, EC 3.1.3.25). Catalysed by myo-inositol-1(or 4)-monophosphatase: DP113_00680.
- Inositol 1-phosphate => myo-Inositol. Inositol 1-phosphate + H2O <=> myo-Inositol + Orthophosphate (R01185, EC 3.1.3.25). Catalysed by myo-inositol-1(or 4)-monophosphatase: DP113_00680.
- 3-Oxopropanoate => Acetyl-CoA. 3-Oxopropanoate + CoA + NAD+ <=> Acetyl-CoA + CO2 + NADH + H+ (R00705, EC 1.2.1.18, 1.2.1.27). Catalysed by malonate-semialdehyde dehydrogenase (acetylating) / methylmalonate-semialdehyde dehydrogenase: mmsA (DP113_32490).
- 3-Oxopropanoate => Acetyl-CoA. 3-Oxopropanoate + CoA + NADP+ <=> Acetyl-CoA + CO2 + NADPH + H+ (R00706, EC 1.2.1.18). Catalysed by malonate-semialdehyde dehydrogenase (acetylating) / methylmalonate-semialdehyde dehydrogenase: mmsA.
- myo-Inositol 4-phosphate => myo-Inositol. myo-Inositol 4-phosphate + H2O <=> myo-Inositol + Orthophosphate (R01186, EC 3.1.3.25). Catalysed by myo-inositol-1(or 4)-monophosphatase: DP113_00680.
